A KEGG organism pathway
Organism: Durio zibethinus (durian) (Eukaryotes > Plants > Eudicots > Mallow family)
Genes are placed on KEGG's reference pathway by orthology. The organism may not use every step.

[Reaction sequence 1]
(1) D-Fructose 6-phosphate => D-Glucosamine 6-phosphate. L-Glutamine + D-Fructose 6-phosphate <=> L-Glutamate + D-Glucosamine 6-phosphate (R00768, EC 2.6.1.16). Catalysed by glutamine---fructose-6-phosphate transaminase (isomerizing): 111287912, 111293560, 111313696.
(2) D-Glucosamine 6-phosphate => N-Acetyl-D-glucosamine 6-phosphate. Acetyl-CoA + D-Glucosamine 6-phosphate <=> CoA + N-Acetyl-D-glucosamine 6-phosphate (R02058, EC 2.3.1.4). Catalysed by glucosamine-phosphate N-acetyltransferase: 111296258.
(3) N-Acetyl-D-glucosamine 6-phosphate <=> N-Acetyl-alpha-D-glucosamine 1-phosphate (R08193, EC 5.4.2.3). Catalysed by phosphoacetylglucosamine mutase: 111275906, 111288364.
(4) N-Acetyl-alpha-D-glucosamine 1-phosphate => UDP-N-acetyl-alpha-D-glucosamine. UTP + N-Acetyl-alpha-D-glucosamine 1-phosphate <=> Diphosphate + UDP-N-acetyl-alpha-D-glucosamine (R00416, EC 2.7.7.23). Catalysed by UDP-N-acetylglucosamine/UDP-N-acetylgalactosamine diphosphorylase: GLCNAC1PUT2 (111282929), 111308524.

[Reaction sequence 2]
(1) alpha-D-Glucose => alpha-D-Glucose 6-phosphate. ATP + alpha-D-Glucose <=> ADP + alpha-D-Glucose 6-phosphate (R01786, EC 2.7.1.1). Catalysed by hexokinase: 111274573, 111278957, 111281155, 111284200, 111288087, 111290828, 111303165, 111303503, 111303941, 111306499, HKL3 (111316162).
(2) alpha-D-Glucose 6-phosphate <=> D-Glucose 1-phosphate. D-Glucose 1-phosphate <=> alpha-D-Glucose 6-phosphate (R00959, EC 5.4.2.2). Catalysed by phosphoglucomutase: 111282045, 111289821, 111310405, 111318069.
(3) D-Glucose 1-phosphate <=> UDP-glucose. UTP + D-Glucose 1-phosphate <=> Diphosphate + UDP-glucose (R00289, EC 2.7.7.64, 2.7.7.9). Catalysed by UTP--glucose-1-phosphate uridylyltransferase: 111296541, 111305812; UDP-sugar pyrophosphorylase: 111298632, 111312249.

[Reaction sequence 3]
(1) UDP-glucose => UDP-glucuronate. UDP-glucose + H2O + 2 NAD+ <=> UDP-glucuronate + 2 NADH + 2 H+ (R00286, EC 1.1.1.22). Catalysed by UDPglucose 6-dehydrogenase: 111287918, UGD2 (111299654), 111312708, 111316736, 111318273.
(2) UDP-glucuronate => UDP-D-xylose. UDP-glucuronate <=> UDP-D-xylose + CO2 (R01384, EC 4.1.1.35). Catalysed by UDP-glucuronate decarboxylase: 111283817, 111284669, 111292920, 111293666, 111296655, 111301403, UXS4 (111305065), 111306870, 111311904, 111314116; UDP-apiose/xylose synthase: 111301307.
(3) UDP-D-xylose <=> UDP-L-arabinose. UDP-L-arabinose <=> UDP-D-xylose (R01473, EC 5.1.3.5). Catalysed by UDP-arabinose 4-epimerase: 111275396, 111278532, 111280484.

[Reaction sequence 4]
(1) D-Mannose => D-Mannose 6-phosphate. ATP + D-Mannose <=> ADP + D-Mannose 6-phosphate (R01326, EC 2.7.1.1). Catalysed by hexokinase: 111274573, 111278957, 111281155, 111284200, 111288087, 111290828, 111303165, 111303503, 111303941, 111306499, HKL3.
(2) D-Mannose 6-phosphate <=> D-Mannose 1-phosphate (R01818, EC 5.4.2.8). Catalysed by phosphomannomutase: 111313842.
(3) D-Mannose 1-phosphate <=> GDP-mannose. GTP + D-Mannose 1-phosphate <=> Diphosphate + GDP-mannose (R00885, EC 2.7.7.13). Catalysed by mannose-1-phosphate guanylyltransferase: 111289197, 111290863, 111291642, 111296383, 111296607, 111310178, 111312043.

[Reaction sequence 5]
(1) L-Arabinose => beta-L-Arabinose 1-phosphate. ATP + L-Arabinose <=> ADP + beta-L-Arabinose 1-phosphate (R01754, EC 2.7.1.46). Catalysed by L-arabinokinase: 111285951.
(2) beta-L-Arabinose 1-phosphate <=> UDP-L-arabinose. UTP + beta-L-Arabinose 1-phosphate <=> Diphosphate + UDP-L-arabinose (R03077, EC 2.7.7.64). Catalysed by UDP-sugar pyrophosphorylase: 111298632, 111312249.

[Reaction sequence 6]
(1) myo-Inositol => D-Glucuronate. myo-Inositol + Oxygen <=> D-Glucuronate + H2O (R01184, EC 1.13.99.1). Catalysed by inositol oxygenase: 111276214, 111285009, 111286351, 111303145, 111314804, 111318598.
(2) D-Glucuronate => D-Glucuronate 1-phosphate. ATP + D-Glucuronate <=> ADP + D-Glucuronate 1-phosphate (R01476, EC 2.7.1.43). Catalysed by glucuronokinase: 111292465, 111316612.
(3) D-Glucuronate 1-phosphate <=> UDP-glucuronate. UTP + D-Glucuronate 1-phosphate <=> Diphosphate + UDP-glucuronate (R01381, EC 2.7.7.64). Catalysed by UDP-sugar pyrophosphorylase: 111298632, 111312249.

[Reaction sequence 7]
(1) L-Fucose => L-Fucose 1-phosphate. ATP + L-Fucose <=> ADP + L-Fucose 1-phosphate (R03161, EC 2.7.1.52). Catalysed by fucokinase / fucose-1-phosphate guanylyltransferase: 111304857.
(2) L-Fucose 1-phosphate <=> GDP-L-fucose. GTP + L-Fucose 1-phosphate <=> Diphosphate + GDP-L-fucose (R01951, EC 2.7.7.30). Catalysed by fucokinase / fucose-1-phosphate guanylyltransferase: 111304857.

[Further reactions]
N-Acetyl-alpha-D-galactosamine 1-phosphate <=> UDP-N-acetyl-D-galactosamine. UTP + N-Acetyl-alpha-D-galactosamine 1-phosphate <=> Diphosphate + UDP-N-acetyl-D-galactosamine (R10183, EC 2.7.7.83). Catalysed by UDP-N-acetylglucosamine/UDP-N-acetylgalactosamine diphosphorylase: GLCNAC1PUT2, 111308524.
N-Acetyl-D-glucosamine => N-Acetyl-D-glucosamine 6-phosphate. ATP + N-Acetyl-D-glucosamine <=> ADP + N-Acetyl-D-glucosamine 6-phosphate (R01201, EC 2.7.1.59). Catalysed by N-acetylglucosamine kinase: 111292115, 111316764.
D-Fructose 6-phosphate <=> D-Mannose 6-phosphate. D-Mannose 6-phosphate <=> D-Fructose 6-phosphate (R00772, EC 5.3.1.8). Catalysed by mannose-6-phosphate isomerase: 111305749, 111313629, 111313634.
alpha-D-Galactose 1-phosphate <=> UDP-alpha-D-galactose. UDP-glucose + alpha-D-Galactose 1-phosphate <=> D-Glucose 1-phosphate + UDP-alpha-D-galactose (R00955, EC 2.7.7.12). Catalysed by UDPglucose--hexose-1-phosphate uridylyltransferase: 111277248.
UDP-glucuronate <=> UDP-D-galacturonate (R01385, EC 5.1.3.6). Catalysed by UDP-glucuronate 4-epimerase: 111277356, 111279669, 111286292, 111288324, 111290856, 111298960, 111303394, 111304610, 111304611, 111307836, 111313783.
UDP-glucose <=> UDP-alpha-D-galactose (R00291, EC 5.1.3.2). Catalysed by UDP-glucose 4-epimerase: 111278952, 111289699, 111290733, 111306181, 111307606, 111309878.
Chitin => N-Acetyl-D-glucosamine. Chitin + H2O <=> N-Acetyl-D-glucosamine + Chitin (R01206, EC 3.2.1.14). Catalysed by chitinase: 111279293, 111284453, 111285576, 111286091, 111287523, 111289795, 111290502, 111304092, 111304977, 111305949, 111306025, 111307705, 111307706, 111307707, 111307708, 111307709, 111309590, 111313324, 111316236, 111316246; basic endochitinase B: 111291846, 111291847, 111291867, 111292016, 111292022, 111308701, 111308702, 111308703, 111308707, HCHIB (111308708), 111316102.
D-Glucosamine => D-Glucosamine 6-phosphate. ATP + D-Glucosamine <=> ADP + D-Glucosamine 6-phosphate (R01961, EC 2.7.1.1). Catalysed by hexokinase: 111274573, 111278957, 111281155, 111284200, 111288087, 111290828, 111303165, 111303503, 111303941, 111306499, HKL3.
Chitin => Chitobiose. Chitin + H2O <=> Chitobiose + Chitin (R02334, EC 3.2.1.14). Catalysed by chitinase: 111279293, 111284453, 111285576, 111286091, 111287523, 111289795, 111290502, 111304092, 111304977, 111305949, 111306025, 111307705, 111307706, 111307707, 111307708, 111307709, 111309590, 111313324, 111316236, 111316246; basic endochitinase B: 111291846, 111291847, 111291867, 111292016, 111292022, 111308701, 111308702, 111308703, 111308707, HCHIB, 111316102.
Chitobiose => N-Acetyl-D-glucosamine. Chitobiose + H2O <=> 2 N-Acetyl-D-glucosamine (R00022, EC 3.2.1.52). Catalysed by hexosaminidase: 111277060, 111293799, 111294306, 111294307, 111296981, 111310241.
alpha-D-Glucose 6-phosphate <=> beta-D-Fructose 6-phosphate (R02740, EC 5.3.1.9). Catalysed by glucose-6-phosphate isomerase: 111288206, 111312699, 111315361, 111315541.
alpha-D-Glucose 6-phosphate <=> D-Fructose 6-phosphate (R13199, EC 5.3.1.9). Catalysed by glucose-6-phosphate isomerase: 111288206, 111312699, 111315361, 111315541.
D-Glucose 1-phosphate <=> ADP-glucose. ATP + D-Glucose 1-phosphate <=> Diphosphate + ADP-glucose (R00948, EC 2.7.7.27). Catalysed by glucose-1-phosphate adenylyltransferase: 111281950, 111301791, 111305519, APL1 (111307933), 111308851, 111308879, APS2 (111310676), 111314007, 111314484, 111314803.
UDP-glucose => UDP-6-sulfoquinovose. UDP-glucose + Sulfite <=> UDP-6-sulfoquinovose + H2O (R05775, EC 3.13.1.1). Catalysed by UDP-sulfoquinovose synthase: 111299264, 111302985.
UDP-glucuronate => UDP-apiose. UDP-glucuronate <=> UDP-apiose + CO2 (R01386). Catalysed by UDP-apiose/xylose synthase: 111301307.
UDP-D-xylose => 1,4-beta-D-Xylan. UDP-D-xylose + 1,4-beta-D-Xylan <=> UDP + 1,4-beta-D-Xylan (R03928, EC 2.4.2.24). Catalysed by 1,4-beta-D-xylan synthase: 111283976, 111305027.
1,4-beta-D-Xylan => D-Xylose. D-Xylose + 1,4-beta-D-Xylan <=> 1,4-beta-D-Xylan + H2O (R01433, EC 3.2.1.37). Catalysed by xylan 1,4-beta-xylosidase: 111280194, 111283004, 111295379, 111307543, 111308371, 111308372, 111309708.
UDP-L-arabinose <=> UDP-L-arabinofuranose (R09009, EC 5.4.99.30). Catalysed by reversibly glycosylated polypeptide / UDP-arabinopyranose mutase: 111276870, 111283639, 111284359, 111289863, 111297465, 111306270, 111312941, 111314593, 111317589.
Arabinan => L-Arabinose. Arabinan + H2O <=> Arabinan + L-Arabinose (R01762, EC 3.2.1.55). Catalysed by alpha-L-arabinofuranosidase: ASD1 (111311449).
GDP-mannose <=> GDP-L-galactose (R00889, EC 5.1.3.18). Catalysed by GDP-D-mannose 3', 5'-epimerase: 111277180, 111296990.
GDP-mannose <=> GDP-L-gulose (R07672, EC 5.1.3.18). Catalysed by GDP-D-mannose 3', 5'-epimerase: 111277180, 111296990.
alpha-D-Galactose 1-phosphate <=> UDP-alpha-D-galactose. UTP + alpha-D-Galactose 1-phosphate <=> Diphosphate + UDP-alpha-D-galactose (R00502, EC 2.7.7.64). Catalysed by UDP-sugar pyrophosphorylase: 111298632, 111312249.
1-Phospho-alpha-D-galacturonate => D-Galacturonate. ATP + D-Galacturonate <=> ADP + 1-Phospho-alpha-D-galacturonate (R01980, EC 2.7.1.44). Catalysed by galacturonokinase: GALAK (111301766).
UDP-D-galacturonate => Pectin. n UDP-D-galacturonate <=> n UDP + Pectin (R05191, EC 2.4.1.43). Catalysed by alpha-1,4-galacturonosyltransferase: 111275304, 111278331, GAUT4 (111280482), 111282905, 111282935, 111284401, 111288142, 111290480, 111295019, 111304649, 111305251, 111305442, 111305713, 111307580, 111309134, 111309269, 111312980, 111313813, 111314283, 111314422.
D-Fructose => D-Fructose 6-phosphate. ATP + D-Fructose <=> ADP + D-Fructose 6-phosphate (R00760, EC 2.7.1.1, 2.7.1.4). Catalysed by hexokinase: 111274573, 111278957, 111281155, 111284200, 111288087, 111290828, 111303165, 111303503, 111303941, 111306499, HKL3; fructokinase: 111280043, 111281403, 111287537, 111288489, 111289556, 111302500, 111305393, 111307244, 111310388, 111313184.
alpha-D-Xylose 1-phosphate <=> UDP-D-xylose. UTP + alpha-D-Xylose 1-phosphate <=> Diphosphate + UDP-D-xylose (R01471, EC 2.7.7.64). Catalysed by UDP-sugar pyrophosphorylase: 111298632, 111312249.
N-Acetyl-D-galactosamine => N-Acetyl-alpha-D-galactosamine 1-phosphate. N-Acetyl-D-galactosamine + ATP <=> N-Acetyl-alpha-D-galactosamine 1-phosphate + ADP (R08967, EC 2.7.1.157). Catalysed by N-acetylgalactosamine kinase: 111280004.

The pathway described above: Amino sugar and nucleotide sugar metabolism - Durio zibethinus (durian)
KEGG pathway dzi00520
Class: Metabolism > Glycan biosynthesis and metabolism

[Modules complete in this genome]
UDP-Glc biosynthesis, Glc => UDP-Glc (M00549)
UDP-GlcNAc biosynthesis, eukaryotes, Fru-6P => UDP-GlcNAc (M00892)
UDP-L-Ara biosynthesis, L-Ala => UDP-L-Ala (M00998)
UDP-Xyl/L-Ara biosynthesis, UDP-Glc => UDP-Xyl => UDP-L-Ala (M00997)
UDP-GlcA/GalA biosynthesis, UDP-Glc => UDP-GlcA => UDP-GalA (M00999)
UDP-GlcA biosynthesis, myo-inositol => GlcA => UDP-GlcA (M00994)
UDP-GlcNAc biosynthesis, GlcNAc => UDP-GlcNAc (M01003)
GDP-Man biosynthesis, Man => GDP-Man (M01015)
GDP-L-Fuc biosynthesis, L-Fuc => GDP-L-Fuc (M01001)
GDP-Man biosynthesis, Fru-6P => GDP-Man (M01000)
